Streptomycin biosynthesis - Enterococcus gallinarum
KEGG pathway ega00521
Organism: Enterococcus gallinarum (Prokaryotes > Bacteria > Bacilli > Enterococcus)
Derived from the reference map by orthology, which does not show that the pathway is active here.
Class: Metabolism > Biosynthesis of other secondary metabolites

Streptomycin is an aminocyclitol-aminoglycoside antibiotic produced by Streptomyces griseus. Streptomycin consists of aminocyclitol (streptidine), 6-deoxyhexose (streptose), and N-methyl-L-glucosamine moieties, which are formed by independent biosynthetic pathways. All of the moieties are derived from D-glucose. The streptidine moiety is synthesized via myo-inositol, which is then oxidized at C-1 and transaminated to give scyllo-inosamine. After phosphorylation, the compound is transamidinated by arginine. The same procedure is repeated at the C-3 position. The streptose moiety is made from D-glucose via a dTDP-glucose pathway. The exact biosynthetic route for the N-methyl-L-glucosamine moiety is unknown, though the biosynthetic gene cluster have been proposed.

## dTDP-L-Rha biosynthesis, Glc-1P => dTDP-L-Rha (module M00793, complete in this genome)
1) D-Glucose 1-phosphate => dTDP-glucose. dTTP + D-Glucose 1-phosphate <=> Diphosphate + dTDP-glucose (R02328, EC 2.7.7.24). Catalysed by glucose-1-phosphate thymidylyltransferase: rfbA (AL523_10675).
2) dTDP-glucose => dTDP-4-oxo-6-deoxy-D-glucose. dTDP-glucose <=> dTDP-4-oxo-6-deoxy-D-glucose + H2O (R06513, EC 4.2.1.46). Catalysed by dTDP-glucose 4,6-dehydratase: rfbB (AL523_10685).
3) dTDP-4-oxo-6-deoxy-D-glucose <=> dTDP-4-dehydro-beta-L-rhamnose (R06514, EC 5.1.3.13). Catalysed by dTDP-4-dehydrorhamnose 3,5-epimerase: rfbC (AL523_10680).
4) dTDP-4-dehydro-beta-L-rhamnose => dTDP-L-rhamnose. dTDP-L-rhamnose + NADP+ <=> dTDP-4-dehydro-beta-L-rhamnose + NADPH + H+ (R02777, EC 1.1.1.133). Catalysed by dTDP-4-dehydrorhamnose reductase: rfbD (AL523_10690).

## Further reactions
D-Glucose 1-phosphate <=> D-Glucose 6-phosphate (R08639, EC 5.4.2.2). Catalysed by phosphoglucomutase: AL523_14950.
1D-myo-Inositol 3-phosphate => myo-Inositol. 1D-myo-Inositol 3-phosphate + H2O <=> myo-Inositol + Orthophosphate (R01187, EC 3.1.3.25). Catalysed by myo-inositol-1(or 4)-monophosphatase: AL523_12015.
D-Glucose => D-Glucose 6-phosphate. ATP + D-Glucose <=> ADP + D-Glucose 6-phosphate (R00299, EC 2.7.1.2). Catalysed by glucokinase: AL523_10390.

## Modules complete in this genome
dTDP-L-Rha biosynthesis, Glc-1P => dTDP-L-Rha (M00793)
